Pentose phosphate pathway in Pedobacter nutrimenti

Class: Carbohydrate degradation. Proteins placed by automatic annotation (unreviewed entries).

Sub-pathway: D-glyceraldehyde 3-phosphate and beta-D-fructose 6-phosphate from D-ribose 5-phosphate and D-xylulose 5-phosphate (non-oxidative stage)
Step 2 of 3: transaldolase (EC 2.2.1.2). Genes: tal (B0O44_108103, A0A318UCM9), tal (B0O44_101453, A0A318UNE6)
  D-sedoheptulose 7-phosphate + D-glyceraldehyde 3-phosphate = D-erythrose 4-phosphate + beta-D-fructose 6-phosphate [RHEA:17053]

Sub-pathway: D-ribulose 5-phosphate from D-glucose 6-phosphate (oxidative stage)
Step 1 of 3: glucose-6-phosphate dehydrogenase (NADP(+)) (EC 1.1.1.49); glucose-6-phosphate dehydrogenase [NAD(P)(+)] (EC 1.1.1.363). Genes: zwf (B0O44_101183, A0A318UK06)
  D-glucose 6-phosphate + NADP(+) = 6-phospho-D-glucono-1,5-lactone + NADPH + H(+) [RHEA:15841]
Step 2 of 3: 6-phosphogluconolactonase (EC 3.1.1.31). Genes: pgl (B0O44_101182, A0A318ULE6)
  6-phospho-D-glucono-1,5-lactone + H2O = 6-phospho-D-gluconate + H(+) [RHEA:12556]
Step 3 of 3: phosphogluconate dehydrogenase (NADP(+)-dependent, decarboxylating) (EC 1.1.1.44). Genes: B0O44_101184 (A0A318UKW7)
  6-phospho-D-gluconate + NADP(+) = D-ribulose 5-phosphate + CO2 + NADPH [RHEA:10116]
